A KEGG organism pathway
Organism: Geitlerinema sp. PCC 7407 (Prokaryotes > Bacteria > Cyanobacteriota > Geitlerinema)
Derived from the reference map by orthology, which does not show that the pathway is active here.

Reaction sequence 1:
1) L-Arginine => Agmatine. L-Arginine <=> Agmatine + CO2 (R00566, EC 4.1.1.19). Catalysed by arginine decarboxylase: GEI7407_3011.
2) Agmatine => Putrescine. Agmatine + H2O <=> Putrescine + Urea (R01157, EC 3.5.3.11). Catalysed by agmatinase: GEI7407_3461, GEI7407_2328.
3) New starting compound: S-Adenosyl-L-methionine => S-Adenosylmethioninamine. S-Adenosyl-L-methionine + H+ <=> S-Adenosylmethioninamine + CO2 (R00178, EC 4.1.1.50). Catalysed by S-adenosylmethionine decarboxylase: GEI7407_1680.
4) S-Adenosylmethioninamine + Putrescine => Spermidine. S-Adenosylmethioninamine + Putrescine <=> 5'-Methylthioadenosine + Spermidine (R01920, EC 2.5.1.16). Catalysed by spermidine synthase: GEI7407_0893, GEI7407_1681.

Reaction sequence 2:
1) L-Glutamate => L-Glutamyl 5-phosphate. ATP + L-Glutamate <=> ADP + L-Glutamyl 5-phosphate (R00239, EC 2.7.2.11). Catalysed by glutamate 5-kinase: GEI7407_3650.
2) L-Glutamyl 5-phosphate => L-Glutamate 5-semialdehyde. L-Glutamate 5-semialdehyde + Orthophosphate + NADP+ <=> L-Glutamyl 5-phosphate + NADPH + H+ (R03313, EC 1.2.1.41). Catalysed by glutamate-5-semialdehyde dehydrogenase: GEI7407_0447, GEI7407_1647.
3) L-Glutamate 5-semialdehyde <=> (S)-1-Pyrroline-5-carboxylate. L-Glutamate 5-semialdehyde <=> (S)-1-Pyrroline-5-carboxylate + H2O (R03314). Non-enzymatic.
4) (S)-1-Pyrroline-5-carboxylate <=> L-Proline. L-Proline + NADP+ <=> (S)-1-Pyrroline-5-carboxylate + NADPH + H+ (R01251, EC 1.5.1.2). Catalysed by pyrroline-5-carboxylate reductase: GEI7407_0937.

Reaction sequence 3:
1) L-Proline => (S)-1-Pyrroline-5-carboxylate. L-Proline + Quinone <=> (S)-1-Pyrroline-5-carboxylate + Hydroquinone (R01253, EC 1.5.5.2). Catalysed by RHH-type transcriptional regulator, proline utilization regulon repressor / proline dehydrogenase / delta 1-pyrroline-5-carboxylate dehydrogenase: GEI7407_3561.
2) (S)-1-Pyrroline-5-carboxylate <=> L-Glutamate 5-semialdehyde. L-Glutamate 5-semialdehyde <=> (S)-1-Pyrroline-5-carboxylate + H2O (R03314). Non-enzymatic.
3) L-Glutamate 5-semialdehyde => L-Glutamate. L-Glutamate 5-semialdehyde + NADP+ + H2O <=> L-Glutamate + NADPH + H+ (R13148, EC 1.2.1.88). Catalysed by RHH-type transcriptional regulator, proline utilization regulon repressor / proline dehydrogenase / delta 1-pyrroline-5-carboxylate dehydrogenase: GEI7407_3561.

Further reactions:
N-Acetylputrescine => N4-Acetylaminobutanal. N-Acetylputrescine + H2O + Oxygen <=> N4-Acetylaminobutanal + Ammonia + Hydrogen peroxide (R04025, EC 1.4.3.4). Catalysed by monoamine oxidase: GEI7407_3200.
(S)-1-Pyrroline-5-carboxylate <=> L-Proline. L-Proline + NAD+ <=> (S)-1-Pyrroline-5-carboxylate + NADH + H+ (R01248, EC 1.5.1.2). Catalysed by pyrroline-5-carboxylate reductase: GEI7407_0937.
L-Arginine => L-Ornithine. L-Arginine + 2 H2O <=> L-Ornithine + CO2 + 2 Ammonia (R13308, EC 3.5.3.27). Catalysed by arginine dihydrolase / ornithine cyclodeaminase: GEI7407_1727.
4-Guanidinobutanamide => 4-Guanidinobutanoate. 4-Guanidinobutanamide + H2O <=> 4-Guanidinobutanoate + Ammonia (R03180, EC 3.5.1.4). Catalysed by amidase: GEI7407_1337.
Creatinine <=> Creatine. Creatinine + H2O <=> Creatine (R01884, EC 3.5.2.10). Catalysed by creatinine amidohydrolase: GEI7407_2403, GEI7407_0662.
Creatinine => N-Methylhydantoin. Creatinine + H2O <=> N-Methylhydantoin + Ammonia (R02922, EC 3.5.4.21). Catalysed by cytosine/creatinine deaminase: GEI7407_0769, GEI7407_2091.
L-Glutamate 5-semialdehyde => L-Glutamate. L-Glutamate 5-semialdehyde + NAD+ + H2O <=> L-Glutamate + NADH + H+ (R00245, EC 1.2.1.88). Catalysed by RHH-type transcriptional regulator, proline utilization regulon repressor / proline dehydrogenase / delta 1-pyrroline-5-carboxylate dehydrogenase: GEI7407_3561.
(S)-1-Pyrroline-5-carboxylate => L-Glutamate. (S)-1-Pyrroline-5-carboxylate + NAD+ + 2 H2O <=> L-Glutamate + NADH + H+ (R00707, EC 1.2.1.88). Catalysed by RHH-type transcriptional regulator, proline utilization regulon repressor / proline dehydrogenase / delta 1-pyrroline-5-carboxylate dehydrogenase: GEI7407_3561.
L-1-Pyrroline-3-hydroxy-5-carboxylate => Hydroxyproline. Hydroxyproline + NAD+ <=> L-1-Pyrroline-3-hydroxy-5-carboxylate + NADH + H+ (R03291, EC 1.5.1.2). Catalysed by pyrroline-5-carboxylate reductase: GEI7407_0937.
L-1-Pyrroline-3-hydroxy-5-carboxylate => Hydroxyproline. Hydroxyproline + NADP+ <=> L-1-Pyrroline-3-hydroxy-5-carboxylate + NADPH + H+ (R03293, EC 1.5.1.2). Catalysed by pyrroline-5-carboxylate reductase: GEI7407_0937.
L-4-Hydroxyglutamate semialdehyde => L-erythro-4-Hydroxyglutamate. L-erythro-4-Hydroxyglutamate + NADH + H+ <=> L-4-Hydroxyglutamate semialdehyde + NAD+ + H2O (R05051, EC 1.2.1.88). Catalysed by RHH-type transcriptional regulator, proline utilization regulon repressor / proline dehydrogenase / delta 1-pyrroline-5-carboxylate dehydrogenase: GEI7407_3561.
L-erythro-4-Hydroxyglutamate => (4R)-4-Hydroxy-2-oxoglutarate. L-erythro-4-Hydroxyglutamate + 2-Oxoglutarate <=> (4R)-4-Hydroxy-2-oxoglutarate + L-Glutamate (R05052, EC 2.6.1.1). Catalysed by aspartate aminotransferase: GEI7407_3704.
L-1-Pyrroline-3-hydroxy-5-carboxylate => L-erythro-4-Hydroxyglutamate. L-1-Pyrroline-3-hydroxy-5-carboxylate + NAD+ + 2 H2O <=> L-erythro-4-Hydroxyglutamate + NADH + H+ (R04444, EC 1.2.1.88). Catalysed by RHH-type transcriptional regulator, proline utilization regulon repressor / proline dehydrogenase / delta 1-pyrroline-5-carboxylate dehydrogenase: GEI7407_3561.
L-1-Pyrroline-3-hydroxy-5-carboxylate => L-erythro-4-Hydroxyglutamate. L-1-Pyrroline-3-hydroxy-5-carboxylate + NADP+ + 2 H2O <=> L-erythro-4-Hydroxyglutamate + NADPH + H+ (R04445, EC 1.2.1.88). Catalysed by RHH-type transcriptional regulator, proline utilization regulon repressor / proline dehydrogenase / delta 1-pyrroline-5-carboxylate dehydrogenase: GEI7407_3561.
L-Ornithine <=> L-Proline. L-Ornithine <=> L-Proline + Ammonia (R00671, EC 4.3.1.12). Catalysed by arginine dihydrolase / ornithine cyclodeaminase: GEI7407_1727.
Peptide => L-Proline. Peptide + H2O <=> L-Proline + Peptide (R00135, EC 3.4.11.5). Catalysed by proline iminopeptidase: GEI7407_0982.

Compounds on the reference map, across all species:
Peptide; S-Adenosyl-L-methionine; Pyruvate; L-Glutamate; Glyoxylate; L-Arginine; L-Ornithine; Urea; Putrescine; L-Proline; Agmatine; Sarcosine; p-Coumaroyl-CoA; Creatine; Spermidine; 4-Aminobutanoate; Feruloyl-CoA; 5-Aminopentanoate; N-Carbamoylputrescine; L-Aspartate 4-semialdehyde; Nitric oxide; 4-Aminobutyraldehyde; Guanidinoacetate; Spermine; D-Proline; Creatinine; Homocarnosine; 1,3-Diaminopropane; 4-Guanidinobutanoate; N-Carbamoylsarcosine; 5-Amino-2-oxopentanoic acid; S-Adenosylmethioninamine; Hydroxyproline; L-Glutamate 5-semialdehyde; N-Acetyl-L-glutamate 5-semialdehyde; Nopaline; Phosphocreatine; N-Methylhydantoin; 4-Guanidinobutanal; N-Acetylputrescine; 4-Acetamidobutanoate; 4-Guanidinobutanamide; Phosphoguanidinoacetate; L-Glutamyl 5-phosphate; N2-Succinyl-L-arginine; Norspermidine; N2-Succinyl-L-ornithine; 1-Pyrroline-2-carboxylate; 5-Guanidino-2-oxopentanoate; (S)-1-Pyrroline-5-carboxylate; Octopine; L-1-Pyrroline-3-hydroxy-5-carboxylate; trans-3-Hydroxy-L-proline; N-Succinyl-L-glutamate; N-Succinyl-L-glutamate 5-semialdehyde; N(omega)-Hydroxyarginine; N4-Acetylaminobutanal; L-4-Hydroxyglutamate semialdehyde; L-Arginine phosphate; (4R)-4-Hydroxy-2-oxoglutarate; L-erythro-4-Hydroxyglutamate; Feruloylputrescine; gamma-L-Glutamylputrescine; gamma-Glutamyl-gamma-aminobutyraldehyde; 4-(L-gamma-Glutamylamino)butanoate; Carboxyspermidine; Carboxynorspermidine; p-Coumaroylputrescine; cis-3-Hydroxy-L-proline

Name of this pathway: Arginine and proline metabolism - Geitlerinema sp. PCC 7407
KEGG pathway gei00330
Class: Metabolism > Amino acid metabolism

Modules complete in this genome:
Polyamine biosynthesis, arginine => agmatine => putrescine => spermidine (M00133)
Proline biosynthesis, glutamate => proline (M00015)
Proline degradation, proline => glutamate (M00970)

Related pathways:
Citrate cycle (TCA cycle); Arginine biosynthesis; Alanine, aspartate and glutamate metabolism; Glycine, serine and threonine metabolism; Cysteine and methionine metabolism; Lysine degradation; beta-Alanine metabolism; D-Amino acid metabolism; Glutathione metabolism; Glyoxylate and dicarboxylate metabolism; Butanoate metabolism; Pantothenate and CoA biosynthesis
